Organism: Ancylomarina subtilis. Proteins placed by automatic annotation (unreviewed entries).

Member: aldose 1-epimerase (EC 5.1.3.3). Genes: EV201_0121 (A0A4Q7VHE4)
  alpha-D-glucose = beta-D-glucose [RHEA:10264]

Pathway: hexose metabolism (carbohydrate metabolism) in Ancylomarina subtilis.
